(1,4)-β-D-xylan degradation

Organism: Kalanchoe fedtschenkoi
Source: KfedtschenkoiCyc enzyme list, placed on PMN pathways by enzyme name (computationally predicted pathway/genome database)

Identifier: PWY-6717
Pathway class: Glycan Degradation; Xylan Degradation
Evidence in the reference record: computational

Summary (from the reference record of this pathway):
Xylan is found in the cell walls of plants and some green and red algae, and is the major constituent of hemicellulose. By far the more common type of xylan is a (1→4)-β-D-xylan, a linear polymer of β-D-xylopyranose residues linked by (1→4) glycosidic bonds. This polysaccharide backbone is often decorated by additional sugars, forming complex polymers such as arabinoxylan and glucuronoxylan. Arabinoxylans have been identified in wheat, rye, barley, oat, rice, sorghum, as well as in some other plants: pangola grass, bamboo shoots and rye grass. Glucuronoxylans and glucuronoarabinoxylans are located mainly in the secondary wall and function as an adhesive by forming covalent and non-covalent bonds with lignin, cellulose and other polymers essential to the integrity of the cell wall. Angiosperm (hardwood) glucuronoxylans also have a high rate of substitution (70–80%) by acetyl groups, at position 2 and/or 3 of the β-D-xylopyranosyl The degradation of cell wall is immensely important in industrial production as a supplement in animal feed, food and beverages, textiles, bleaching and production of biofuels. The main enzymes involved in xylan degradation are the xylanases. These enzymes are produced mainly by microorganisms that break down plant cell walls, but are also present in marine algae, protozoans, crustaceans, insects, snails and seeds of land plants [PMID 9118232]. The principle source of xylanases for the industry are filamentous fungi, since they secrete these enzymes into the medium and their xylanase levels are very high [PMID 15944805]. In recent years there has been a focus on xylanases from extremophiles that can withstand high temperatures and extreme pH found during industrial processes [PMID 21120468]. Due to the complex structure of xylan polymers, degradation requires a number of different types of enzymes working in tandem. These include endoxylanases (EC 3.2.1.8, endo-1,4-β-xylanase; EC 3.2.1.136, glucuronoarabinoxylan endo-1,4-β-xylanase), β-xylosidases (EC 3.2.1.156, oligosaccharide reducing-end xylanase; EC 3.2.1.37, xylan 1,4-β-xylosidase), ferulate esterases (EC 3.1.1.73), acetylxylan esterases (EC 3.1.1.72), α-glucuronidases (EC 3.2.1.139), arabinases (EC 3.2.1.99 and arabinofuranosidases (EC 3.2.1.55).

Reaction steps:
1. a (1→4)-β-D-xylan + n H2O => n (1->4)-β-D-xylan oligosaccharide (EC 3.2.1.8; 3.2.1.8-RXN)
   enzyme: endo-1,4-beta-xylanase, encoded by Kaladp0047s0070, Kaladp0148s0001, Kaladp0091s0079, Kaladp0071s0409, Kaladp0092s0021, Kaladp0092s0022
2. a (1->4)-β-D-xylan oligosaccharide + n H2O => n β-D-xylopyranose (EC 3.2.1.37; 3.2.1.37-RXN)
   no enzyme is linked to this step in the database

Genes (6): Kaladp0047s0070, Kaladp0148s0001, Kaladp0091s0079, Kaladp0071s0409, Kaladp0092s0021, Kaladp0092s0022
